A KEGG organism pathway
Organism: Oryza brachyantha (malo sina) (Eukaryotes > Plants > Monocots > Grass family)
Projected from a reference pathway through KEGG orthologs, so not all of it need apply to this organism.

[Genes]
102700825: probable 26S proteasome non-ATPase regulatory subunit 3 [K03033]
102706680: probable 26S proteasome non-ATPase regulatory subunit 3 [K03033]
102708366: 26S proteasome non-ATPase regulatory subunit 9 [K06693]
102715559: 26S proteasome non-ATPase regulatory subunit 12 homolog A-like [K03035]
102720320: 26S proteasome non-ATPase regulatory subunit 11 homolog [K03036]
102719175: 26S proteasome non-ATPase regulatory subunit 6-like [K03037]
102704606: 26S proteasome non-ATPase regulatory subunit 6 [K03037]
102722486: 26S proteasome non-ATPase regulatory subunit 7 homolog A [K03038]
102714505: 26S proteasome non-ATPase regulatory subunit 13 homolog B-like [K03039]
102714780: 26S proteasome non-ATPase regulatory subunit 13 homolog B-like [K03039]
102704461: 26S proteasome non-ATPase regulatory subunit 14 homolog [K03030]
102705344: 26S proteasome non-ATPase regulatory subunit 14 homolog [K03030]
102719696: 26S proteasome non-ATPase regulatory subunit 8 homolog A [K03031]
107303488: LOW QUALITY PROTEIN: probable 26S proteasome complex subunit sem1 [K10881]
102707814: protein DELETION OF SUV3 SUPPRESSOR 1(I)-like [K10881]
102701340: 26S proteasome non-ATPase regulatory subunit 4 homolog [K03029]
102704491: 26S proteasome non-ATPase regulatory subunit 2 homolog A-like [K03028]
102705083: 26S proteasome non-ATPase regulatory subunit 2 homolog A-like [K03028]
102718541: 26S proteasome non-ATPase regulatory subunit 1 homolog A-like [K03032]
102707891: 26S proteasome non-ATPase regulatory subunit 1 homolog A-like [K03032]
102702008: 26S proteasome regulatory subunit RPN13 [K06691]
102715454: 26S proteasome regulatory subunit 7A [K03061]
102715178: 26S proteasome regulatory subunit 7A [K03061]
102715742: 26S proteasome regulatory subunit 4 homolog [K03062]
102700445: 26S proteasome regulatory subunit 4 homolog [K03062]
102714068: 26S proteasome regulatory subunit 8 homolog A [K03066]
102710597: 26S proteasome regulatory subunit 8 homolog A-like [K03066]
102707552: 26S proteasome regulatory subunit S10B homolog B [K03064]
102705599: 26S proteasome regulatory subunit 6A homolog [K03065]
102719120: 26S proteasome regulatory subunit 6A homolog [K03065]
102716008: 26S proteasome regulatory subunit 6B homolog [K03063]
102709110: 26S proteasome regulatory subunit 6B homolog [K03063]
102719777: proteasome activator subunit 4 [K06699]
102709255: proteasome subunit alpha type-6 [K02730; EC 3.4.25.1]
102707510: proteasome subunit alpha type-6-like [K02730; EC 3.4.25.1]
102718808: proteasome subunit alpha type-2 [K02726; EC 3.4.25.1]
102700132: proteasome subunit alpha type-2-like [K02726; EC 3.4.25.1]
102715486: proteasome subunit alpha type-4-2 [K02728; EC 3.4.25.1]
102713015: proteasome subunit alpha type-7-A [K02731; EC 3.4.25.1]
102714494: proteasome subunit alpha type-7-B [K02731; EC 3.4.25.1]
102701489: proteasome subunit alpha type-5 [K02729; EC 3.4.25.1]
102699839: proteasome subunit alpha type-1 [K02725; EC 3.4.25.1]
102720284: proteasome subunit alpha type-3 [K02727; EC 3.4.25.1]
102710407: proteasome subunit alpha type-3-like [K02727; EC 3.4.25.1]
102701238: proteasome subunit beta type-6-like [K02738; EC 3.4.25.1]
102722402: proteasome subunit beta type-6-like [K02738; EC 3.4.25.1]
102707838: proteasome subunit beta type-7-A [K02739; EC 3.4.25.1]
102703842: proteasome subunit beta type-3-like [K02735; EC 3.4.25.1]
102709375: proteasome subunit beta type-3 [K02735; EC 3.4.25.1]
102720504: proteasome subunit beta type-2 [K02734; EC 3.4.25.1]
102706481: proteasome subunit beta type-5-A-like [K02737; EC 3.4.25.1]
102714578: proteasome subunit beta type-1-like isoform X1 [K02732; EC 3.4.25.1]
102722521: proteasome subunit beta type-1 [K02732; EC 3.4.25.1]
102708901: proteasome subunit beta type-4-like [K02736; EC 3.4.25.1]
102710151: proteasome subunit beta type-4-like [K02736; EC 3.4.25.1]
102718663: probable proteasome inhibitor [K06700]
102722475: cyclin-B1-2 [K11599]

The pathway described above: Proteasome - Oryza brachyantha (malo sina)
KEGG pathway obr03050
Class: Genetic Information Processing > Folding, sorting and degradation
